Purine nucleoside salvage in Rhizobium album

Class: Purine metabolism. Proteins placed by automatic annotation (unreviewed entries).

Other members. Genes: DEM27_11875 (A0A2U2DS24)
